Organism: Burkholderia ambifaria AMMD. Proteins placed by automatic annotation (unreviewed entries).

Sub-pathway: L-homocysteine from S-adenosyl-L-homocysteine
Step 1 of 1: adenosylhomocysteinase (EC 3.13.2.1). Genes: ahcY (Bamb_0186, Q0BJC6)
  S-adenosyl-L-homocysteine + H2O = L-homocysteine + adenosine [RHEA:21708]

Pathway: L-homocysteine biosynthesis (amino-acid biosynthesis) in Burkholderia ambifaria AMMD.
